Organism: Methanospirillum lacunae. Proteins placed by automatic annotation (unreviewed entries).

Sub-pathway: AMP from IMP
Step 1 of 2: adenylosuccinate synthase (EC 6.3.4.4). Genes: purA (DK846_09790, A0A2V2MXV2)
  IMP + L-aspartate + GTP = N(6)-(1,2-dicarboxyethyl)-AMP + GDP + phosphate + 2 H(+) [RHEA:15753]
Step 2 of 2: adenylosuccinate lyase (EC 4.3.2.2). Genes: DK846_02645 (A0A2V2N147)
  N(6)-(1,2-dicarboxyethyl)-AMP = fumarate + AMP [RHEA:16853]
  (2S)-2-[5-amino-1-(5-phospho-beta-D-ribosyl)imidazole-4-carboxamido]succinate = 5-amino-1-(5-phospho-beta-D-ribosyl)imidazole-4-carboxamide + fumarate [RHEA:23920]

Pathway: AMP biosynthesis via de novo pathway (purine metabolism) in Methanospirillum lacunae.
